A KEGG organism pathway
Organism: Candidatus Methylospira mobilis (Prokaryotes > Bacteria > other Gammaproteobacteria > Methylospira)
Projected from a reference pathway through KEGG orthologs, so not all of it need apply to this organism.

## Reactions
* Succinate + Quinone => Fumarate + Hydroquinone. Quinone + Succinate <=> Hydroquinone + Fumarate (R02164, EC 1.3.5.1). Catalysed by succinate dehydrogenase flavoprotein subunit: F6R98_12120; succinate dehydrogenase iron-sulfur subunit: F6R98_12115; succinate dehydrogenase cytochrome b subunit: sdhC (F6R98_12130); succinate dehydrogenase membrane anchor subunit: sdhD (F6R98_12125).
* Ubiquinone + NADH + H+ => Ubiquinol + NAD+. Ubiquinone + NADH + H+ + 4 H+ <=> Ubiquinol + NAD+ + 4 H+ (R11945, EC 7.1.1.2). Catalysed by NADH-quinone oxidoreductase subunit A: F6R98_04195; NADH-quinone oxidoreductase subunit B: F6R98_04200; NADH-quinone oxidoreductase subunit E: nuoE (F6R98_04210); NADH-quinone oxidoreductase subunit F: nuoF (F6R98_04215); NADH-quinone oxidoreductase subunit G: nuoG (F6R98_04220); NADH-quinone oxidoreductase subunit H: nuoH (F6R98_04225); NADH-quinone oxidoreductase subunit I: nuoI (F6R98_04230); NADH-quinone oxidoreductase subunit J: nuoJ (F6R98_04235); NADH-quinone oxidoreductase subunit K: nuoK (F6R98_04240); NADH-quinone oxidoreductase subunit L: nuoL (F6R98_04245); NADH-quinone oxidoreductase subunit M: nuoM (F6R98_04250); NADH-quinone oxidoreductase subunit N: F6R98_04255; NADH-quinone oxidoreductase subunit C/D: nuoC (F6R98_04205).

## Other genes on the map
* F6R98_13295: NAD(P)/FAD-dependent oxidoreductase [K03885; EC 1.6.5.9]
* F6R98_18835: FAD-dependent oxidoreductase [K03885; EC 1.6.5.9]
* petA (F6R98_12330): ubiquinol-cytochrome c reductase iron-sulfur subunit [K00411; EC 7.1.1.8]
* F6R98_12325: cytochrome bc complex cytochrome b subunit [K00412]
* F6R98_12320: cytochrome c1 [K00413]
* F6R98_11440: protoheme IX farnesyltransferase [K02257; EC 2.5.1.141]
* F6R98_07620: cytochrome c oxidase subunit 3 [K02276; EC 7.1.1.9]
* ctaD (F6R98_07610): cytochrome c oxidase subunit I [K02274; EC 7.1.1.9]
* F6R98_03195: cytochrome c oxidase subunit II [K02275; EC 7.1.1.9]
* coxB (F6R98_07605): cytochrome c oxidase subunit II [K02275; EC 7.1.1.9]
* F6R98_07615: cytochrome c oxidase assembly protein [K02258]
* F6R98_03125: heme A synthase [K02259; EC 1.17.99.9]
* F6R98_15070: cytochrome ubiquinol oxidase subunit I [K00425; EC 7.1.1.7]
* F6R98_00195: cytochrome bd-I ubiquinol oxidase subunit CydA [K00425; EC 7.1.1.7]
* F6R98_03365: cytochrome bd-I ubiquinol oxidase subunit CydA [K00425; EC 7.1.1.7]
* cydB (F6R98_15065): cytochrome d ubiquinol oxidase subunit II [K00426; EC 7.1.1.7]
* cydB (F6R98_03370): cytochrome d ubiquinol oxidase subunit II [K00426; EC 7.1.1.7]
* cydX (F6R98_00185): cytochrome bd-I oxidase subunit CydX [K00424; EC 7.1.1.7]
* cydX (F6R98_03375): cytochrome bd-I oxidase subunit CydX [K00424; EC 7.1.1.7]
* F6R98_12940: cytochrome C [K08738]
* F6R98_01615: F0F1 ATP synthase subunit alpha [K02111; EC 7.1.2.2, 7.2.2.1]
* F6R98_19790: F0F1 ATP synthase subunit alpha [K02111; EC 7.1.2.2, 7.2.2.1]
* F6R98_02775: F0F1 ATP synthase subunit beta [K02112; EC 7.1.2.2, 7.2.2.1]
* atpD (F6R98_19800): F0F1 ATP synthase subunit beta [K02112; EC 7.1.2.2, 7.2.2.1]
* F6R98_01610: F0F1 ATP synthase subunit gamma [K02115]
* atpG (F6R98_19795): F0F1 ATP synthase subunit gamma [K02115]
* F6R98_19785: F0F1 ATP synthase subunit delta [K02113]
* F6R98_02780: F0F1 ATP synthase subunit epsilon [K02114]
* F6R98_19805: F0F1 ATP synthase subunit epsilon [K02114]
* F6R98_02790: F0F1 ATP synthase subunit A [K02108]
* atpB (F6R98_19770): F0F1 ATP synthase subunit A [K02108]
* F6R98_01620: F0F1 ATP synthase subunit B [K02109]
* F6R98_19780: F0F1 ATP synthase subunit B [K02109]
* F6R98_02795: F0F1 ATP synthase subunit C [K02110]
* atpE (F6R98_19775): F0F1 ATP synthase subunit C [K02110]
* F6R98_21080: inorganic diphosphatase [K01507; EC 3.6.1.1]
* ppk1 (F6R98_03775): polyphosphate kinase 1 [K00937; EC 2.7.4.1]
* ppk2 (F6R98_03425): polyphosphate kinase 2 [K22468; EC 2.7.4.34]

The pathway described above: Oxidative phosphorylation - Candidatus Methylospira mobilis
KEGG pathway mmob00190
Class: Metabolism > Energy metabolism

## Modules complete in this genome
* Cytochrome bd ubiquinol oxidase (M00153)
* NADH:quinone oxidoreductase, prokaryotes (M00144)
* Succinate dehydrogenase, prokaryotes (M00149)
* Cytochrome bc1 complex respiratory unit (M00151)
* Cytochrome c oxidase, prokaryotes (M00155)
* F-type ATPase, prokaryotes and chloroplasts (M00157)
